Pyrimidine metabolism in Streptomyces himastatinicus ATCC 53653
Subsystem of EMBL GEMs Streptomyces himastatinicus ATCC 53653, a genome-scale metabolic model of Streptomyces himastatinicus ATCC 53653. It holds 4 reactions and 3 genes.
The model file names no subsystems; reactions are grouped by the subsystem or pathway that their identifiers have in BiGG, VMH, KEGG or MetaCyc, so a group may be only a fragment of its pathway.

- CTP + H+ + H2O => Ammonium + UTP in the cytosol. DCTP deaminase (EC 3.5.4.13), encoded by WP_009716281.1.
- Cytidine + ITP => CMP + H+ + IDP in the cytosol. ITP:cytidine 5'-phosphotransferase (EC 2.7.1.48), encoded by WP_009716020.1.
- DUMP + H+ + 5,10-Methylenetetrahydrofolate + NADPH => DTMP + NADP+ + 5,6,7,8-Tetrahydrofolate in the cytosol. Thymidylate synthase (FAD dependent) (EC 2.1.1.148), encoded by WP_009714638.1.
- ITP + Uridine => H+ + IDP + UMP in the cytosol. Uridine kinase (ITP:Uridine) (EC 2.7.1.48), encoded by WP_009716020.1.